Alpha-ribazole biosynthesis in Flavobacterium nitrogenifigens

Class: Nucleoside biosynthesis. Proteins placed by automatic annotation (unreviewed entries).

Sub-pathway: alpha-ribazole from 5,6-dimethylbenzimidazole
Step 1 of 2: nicotinate-nucleotide--dimethylbenzimidazole phosphoribosyltransferase (EC 2.4.2.21). Genes: cobT (SAMN06265220_104380, A0A521EK91), cobT (HNP37_004395, A0A7W7J155)
  5,6-dimethylbenzimidazole + nicotinate beta-D-ribonucleotide = alpha-ribazole 5'-phosphate + nicotinate + H(+) [RHEA:11196]
